Organism: Pseudomonas putida. Proteins placed by automatic annotation (unreviewed entries).

Sub-pathway: thiamine phosphate from 4-amino-2-methyl-5-diphosphomethylpyrimidine and 4-methyl-5-(2-phosphoethyl)-thiazole
Step 1 of 1: thiamine phosphate synthase (EC 2.5.1.3). Genes: thiE (KF715C_ch52630, A0A1L7NK22)
  4-methyl-5-(2-phosphooxyethyl)-thiazole + 4-amino-2-methyl-5-(diphosphooxymethyl)pyrimidine + H(+) = thiamine phosphate + diphosphate [RHEA:22328]
  2-[(2R,5Z)-2-carboxy-4-methylthiazol-5(2H)-ylidene]ethyl phosphate + 4-amino-2-methyl-5-(diphosphooxymethyl)pyrimidine + 2 H(+) = thiamine phosphate + CO2 + diphosphate [RHEA:47844]
  2-(2-carboxy-4-methylthiazol-5-yl)ethyl phosphate + 4-amino-2-methyl-5-(diphosphooxymethyl)pyrimidine + 2 H(+) = thiamine phosphate + CO2 + diphosphate [RHEA:47848]

Sub-pathway: thiamine diphosphate from thiamine phosphate
Step 1 of 1: thiamine-phosphate kinase (EC 2.7.4.16). Genes: thiL (KF715C_ch5470, A0A1L7N6N2)
  thiamine phosphate + ATP = thiamine diphosphate + ADP [RHEA:15913]

Not placed at a step:
Member: tRNA uracil 4-sulfurtransferase (EC 2.8.1.4). Genes: thiI (KF715C_ch55240, A0A1L7NKY0)
  [ThiI sulfur-carrier protein]-S-sulfanyl-L-cysteine + a uridine in tRNA + 2 reduced [2Fe-2S]-[ferredoxin] + ATP + H(+) = [ThiI sulfur-carrier protein]-L-cysteine + a 4-thiouridine in tRNA + 2 oxidized [2Fe-2S]-[ferredoxin] + AMP + diphosphate [RHEA:24176]
  [ThiS sulfur-carrier protein]-C-terminal Gly-Gly-AMP + S-sulfanyl-L-cysteinyl-[cysteine desulfurase] + AH2 = [ThiS sulfur-carrier protein]-C-terminal-Gly-aminoethanethioate + L-cysteinyl-[cysteine desulfurase] + A + AMP + 2 H(+) [RHEA:43340]
Member: phosphomethylpyrimidine synthase (EC 4.1.99.17). Genes: thiC (KF715C_ch54000, A0A1L7NKM3)
  5-amino-1-(5-phospho-beta-D-ribosyl)imidazole + S-adenosyl-L-methionine = 4-amino-2-methyl-5-(phosphooxymethyl)pyrimidine + CO + 5'-deoxyadenosine + formate + L-methionine + 3 H(+) [RHEA:24840]
Member: thiazole synthase (EC 2.8.1.10). Genes: thiG (KF715C_ch56240, A0A1L7NL88)
  [ThiS sulfur-carrier protein]-C-terminal-Gly-aminoethanethioate + 2-iminoacetate + 1-deoxy-D-xylulose 5-phosphate = [ThiS sulfur-carrier protein]-C-terminal Gly-Gly + 2-[(2R,5Z)-2-carboxy-4-methylthiazol-5(2H)-ylidene]ethyl phosphate + 2 H2O + H(+) [RHEA:26297]
Member: aminopyrimidine aminohydrolase (EC 3.5.99.2). Genes: KF715C_ch28230 (A0A1L7ND46), KF715C_ch28220 (A0A1L7ND56)
  4-amino-5-aminomethyl-2-methylpyrimidine + H2O = 4-amino-5-hydroxymethyl-2-methylpyrimidine + NH4(+) [RHEA:31799]
  thiamine + H2O = 5-(2-hydroxyethyl)-4-methylthiazole + 4-amino-5-hydroxymethyl-2-methylpyrimidine + H(+) [RHEA:17509]
Other members. Genes: KF715C_ch7070 (A0A1L7N737), KF715C_ch52620 (A0A1L7NK55)

Pathway: thiamine diphosphate biosynthesis (cofactor biosynthesis) in Pseudomonas putida.
